Arginine biosynthesis - Paraburkholderia acidiphila
KEGG pathway pacp00220
Organism: Paraburkholderia acidiphila (Prokaryotes > Bacteria > Betaproteobacteria > Paraburkholderia)
The steps and any description are KEGG's general ones. This genome's genes are matched to them by orthology.
Class: Metabolism > Amino acid metabolism

[Ornithine biosynthesis, glutamate => ornithine (module M00028, complete in this genome)]
1) L-Glutamate => N-Acetyl-L-glutamate. Acetyl-CoA + L-Glutamate <=> CoA + N-Acetyl-L-glutamate (R00259, EC 2.3.1.1). Catalysed by glutamate N-acetyltransferase / amino-acid N-acetyltransferase: argJ (FAZ97_12320); amino-acid N-acetyltransferase: FAZ97_05480.
2) N-Acetyl-L-glutamate => N-Acetyl-L-glutamate 5-phosphate. ATP + N-Acetyl-L-glutamate <=> ADP + N-Acetyl-L-glutamate 5-phosphate (R02649, EC 2.7.2.8). Catalysed by acetylglutamate kinase: argB (FAZ97_00305).
3) N-Acetyl-L-glutamate 5-phosphate => N-Acetyl-L-glutamate 5-semialdehyde. N-Acetyl-L-glutamate 5-semialdehyde + Orthophosphate + NADP+ <=> N-Acetyl-L-glutamate 5-phosphate + NADPH + H+ (R03443, EC 1.2.1.38). Catalysed by N-acetyl-gamma-glutamyl-phosphate reductase: argC (FAZ97_13390), argC (FAZ97_26060).
4) N-Acetyl-L-glutamate 5-semialdehyde => N-Acetylornithine. N-Acetylornithine + 2-Oxoglutarate <=> N-Acetyl-L-glutamate 5-semialdehyde + L-Glutamate (R02283, EC 2.6.1.11). Catalysed by acetylornithine/N-succinyldiaminopimelate aminotransferase: FAZ97_10920.
5) N-Acetylornithine => L-Ornithine. N-Acetylornithine + H2O <=> Acetate + L-Ornithine (R00669, EC 3.5.1.16). Catalysed by acetylornithine deacetylase: argE (FAZ97_07335). Alternatively: N-Acetylornithine + L-Glutamate <=> L-Ornithine + N-Acetyl-L-glutamate (R02282, EC 2.3.1.35). Catalysed by glutamate N-acetyltransferase / amino-acid N-acetyltransferase: argJ.

[Arginine biosynthesis, ornithine => arginine (module M00844, complete in this genome)]
1) Carbamoyl phosphate + L-Ornithine => L-Citrulline. Carbamoyl phosphate + L-Ornithine <=> Orthophosphate + L-Citrulline (R01398, EC 2.1.3.3). Catalysed by ornithine carbamoyltransferase: argF (FAZ97_11255).
2) L-Citrulline + L-Aspartate => N-(L-Arginino)succinate. ATP + L-Citrulline + L-Aspartate <=> AMP + Diphosphate + N-(L-Arginino)succinate (R01954, EC 6.3.4.5). Catalysed by argininosuccinate synthase: argG (FAZ97_24975).
3) N-(L-Arginino)succinate => L-Arginine + Fumarate. N-(L-Arginino)succinate <=> Fumarate + L-Arginine (R01086, EC 4.3.2.1). Catalysed by argininosuccinate lyase: argH (FAZ97_03780).

[Ornithine-ammonia cycle (module M00978, partly present)]
1) Ammonia => L-Glutamine. ATP + L-Glutamate + Ammonia <=> ADP + Orthophosphate + L-Glutamine (R00253, EC 6.3.1.2). Catalysed by glutamine synthetase: glnA (FAZ97_05515), FAZ97_23795.
2) L-Glutamine => Carbamoyl phosphate. 2 ATP + L-Glutamine + HCO3- + H2O <=> 2 ADP + Orthophosphate + L-Glutamate + Carbamoyl phosphate (R00575, EC 6.3.5.5). Catalysed by carbamoyl-phosphate synthase large subunit: carB (FAZ97_09495); carbamoyl-phosphate synthase small subunit: carA (FAZ97_09500).
3) Carbamoyl phosphate => L-Citrulline. Reaction R01398 (argF), as in step 1 of module M00844.
4) L-Citrulline => N-(L-Arginino)succinate. Reaction R01954 (argG), as in step 2 of module M00844.
5) N-(L-Arginino)succinate => L-Arginine. Reaction R01086 (argH), as in step 3 of module M00844.
6) L-Arginine => CO2 + Ammonia. Reaction R13308. No gene is listed for this step.

[Further reactions]
N-Acetyl-L-citrulline => L-Citrulline. N-Acetyl-L-citrulline + H2O <=> Acetate + L-Citrulline (R09107, EC 3.5.1.16). Catalysed by acetylornithine deacetylase: argE.
L-Glutamate <=> Ammonia. L-Glutamate + NAD+ + H2O <=> 2-Oxoglutarate + Ammonia + NADH + H+ (R00243, EC 1.4.1.2, 1.4.1.3). Catalysed by glutamate dehydrogenase (NAD(P)+): FAZ97_02030; glutamate dehydrogenase: FAZ97_27800.
L-Glutamate <=> Ammonia. L-Glutamate + NADP+ + H2O <=> 2-Oxoglutarate + Ammonia + NADPH + H+ (R00248, EC 1.4.1.3). Catalysed by glutamate dehydrogenase (NAD(P)+): FAZ97_02030.
L-Arginine <=> L-Citrulline. L-Arginine + H2O <=> L-Citrulline + Ammonia (R00552, EC 3.5.3.6). Catalysed by arginine deiminase: arcA (FAZ97_18480).
L-Glutamine => Ammonia. L-Glutamine + H2O <=> L-Glutamate + Ammonia (R00256, EC 3.5.1.2, 6.3.5.5). Catalysed by glutaminase: FAZ97_20395; carbamoyl-phosphate synthase large subunit: carB; carbamoyl-phosphate synthase small subunit: carA.
Urea-1-carboxylate => CO2. Urea-1-carboxylate + H2O <=> 2 CO2 + 2 Ammonia (R00005, EC 3.5.1.54). Catalysed by allophanate hydrolase: atzF (FAZ97_26985).
Urea => Ammonia + HCO3-. Urea + 2 H2O <=> HCO3- + 2 Ammonia (R13420, EC 3.5.1.5). Catalysed by urease subunit alpha: ureC (FAZ97_03435); urease subunit beta: FAZ97_03440; urease subunit gamma: ureA (FAZ97_03445).
2-Oxoglutarate => L-Glutamate. L-Alanine + 2-Oxoglutarate <=> Pyruvate + L-Glutamate (R00258, EC 2.6.1.2). Catalysed by alanine-synthesizing transaminase: FAZ97_07665.
2-Oxoglutarate => L-Glutamate. L-Aspartate + 2-Oxoglutarate <=> Oxaloacetate + L-Glutamate (R00355, EC 2.6.1.1). Catalysed by aspartate aminotransferase: FAZ97_16750.

[Compounds on the reference map, across all species]
CO2; Ammonia; L-Glutamate; 2-Oxoglutarate; L-Aspartate; L-Arginine; L-Glutamine; L-Ornithine; Urea; Fumarate; Carbamoyl phosphate; L-Citrulline; N-Acetylornithine; N-Acetyl-L-glutamate; Urea-1-carboxylate; N-Acetyl-L-glutamate 5-semialdehyde; N-(L-Arginino)succinate; N-Acetyl-L-glutamate 5-phosphate; N-Acetyl-L-citrulline; LysW-L-glutamate; LysW-L-glutamyl 5-phosphate; LysW-L-glutamate 5-semialdehyde; LysW-L-ornithine

[Modules complete in this genome]
Ornithine biosynthesis, glutamate => ornithine (M00028)
Arginine biosynthesis, ornithine => arginine (M00844)

[Related pathways]
Citrate cycle (TCA cycle); Pyrimidine metabolism; Alanine, aspartate and glutamate metabolism; Arginine and proline metabolism; D-Amino acid metabolism; Nitrogen metabolism
